A KEGG organism pathway
Organism: Carnobacterium sp. 17-4 (Prokaryotes > Bacteria > Bacilli > Carnobacterium)
Derived from the reference map by orthology, which does not show that the pathway is active here.

Genes:
- yrvJ (CAR_c11410): N-acetylmuramoyl-L-alanine amidase, family 3 [K01448; EC 3.5.1.28]
- htrC (CAR_c00290): serine protease Do [K04771; EC 3.4.21.107]

Name of this pathway: Cationic antimicrobial peptide (CAMP) resistance - Carnobacterium sp. 17-4
KEGG pathway crn01503
Class: Human Diseases > Drug resistance: antimicrobial
